Protoporphyrin-IX biosynthesis in Miniimonas arenae

Class: Porphyrin-containing compound metabolism. Proteins placed by automatic annotation (unreviewed entries).

Sub-pathway: 5-aminolevulinate from L-glutamyl-tRNA(Glu)
Step 1 of 2: glutamyl-tRNA reductase (EC 1.2.1.70). Genes: hemA (FH969_07620, A0A5C5BBH9)
  (S)-4-amino-5-oxopentanoate + tRNA(Glu) + NADP(+) = L-glutamyl-tRNA(Glu) + NADPH + H(+) [RHEA:12344]
Step 2 of 2: glutamate-1-semialdehyde 2,1-aminomutase (EC 5.4.3.8). Genes: hemL (FH969_07660, A0A5C5BD24)
  (S)-4-amino-5-oxopentanoate = 5-aminolevulinate [RHEA:14265]

Sub-pathway: coproporphyrinogen-III from 5-aminolevulinate
Step 1 of 4: porphobilinogen synthase (EC 4.2.1.24). Genes: hemB (FH969_07655, A0A5C5BE24)
  2 5-aminolevulinate = porphobilinogen + 2 H2O + H(+) [RHEA:24064]
Step 3 of 4: uroporphyrinogen-III synthase (EC 4.2.1.75). Genes: FH969_07650 (A0A5C5BDT6)
  hydroxymethylbilane = uroporphyrinogen III + H2O [RHEA:18965]
Step 4 of 4: uroporphyrinogen decarboxylase (EC 4.1.1.37). Genes: hemE (FH969_07625, A0A5C5BBR7)
  uroporphyrinogen III + 4 H(+) = coproporphyrinogen III + 4 CO2 [RHEA:19865]
